Chlorella Ohadii GEM (fayazsoleymani/c_ohadii_GEM): superpathway of glucose and xylose degradation
Organism: Chlorella ohadii
6 reactions and 14 genes.
The model file names no subsystems; reactions are grouped by the subsystem or pathway that their identifiers have in BiGG, VMH, KEGG or MetaCyc, so a group may be only a fragment of its pathway.

reaction | equation | compartment | EC | gene rule | PMID
PHOSGLYPHOS-RXN: phosphoglycerate kinase;3-phosphoglycerate kinase | ATP + 3-phospho-D-glycerate => 3-phospho-D-glyceroyl phosphate + ADP | chloroplast | 2.7.2.3 | KAI7844575.1 or KAI7841103.1 | -
arm_DLACTDEHYDROGNAD-RXN: D-lactate dehydrogenase | NADH [cytoplasm] + H+ [cytoplasm] + pyruvate [cytoplasm] => pmet_DLACTDEHYDROGNAD-RXN [0] | several | 1.1.1.28 | KAI7837215.1 or KAI7837592.1 or KAI7839859.1 | -
GAPOXNPHOSPHN-RXN_r: glyceraldehyde-3-phosphate dehydrogenase;NAD-dependent glyceraldehyde-3-phosphate dehydrogenase;glyceraldehyde 3-phosphate dehydrogenase;NAD+-dependent glyceraldehyde-3-phosphate dehydrogenase | 3-phospho-D-glyceroyl phosphate + NADH + H+ => NAD+ + phosphate + D-glyceraldehyde 3-phosphate | cytoplasm | 1.2.1.12 | KAI7835402.1 or KAI7839438.1 or KAI7837751.1 or KAI7835403.1 | -
2PGADEHYDRAT-RXN_r: phosphoglycerate enolase;phosphopyruvate hydratase | phosphoenolpyruvate + H2O => 2-phospho-D-glycerate | cytoplasm | 4.2.1.11 | KAI7836164.1 | -
arm_3PGAREARR-RXN: 2,3-bisphosphoglycerate-independent phosphoglycerate mutase;2,3-bisphosphoglycerate-dependent phosphoglycerate mutase;cofactor-independent phosphoglycerate mutase | 2-phospho-D-glycerate [cytoplasm] => pmet_3PGAREARR-RXN [0] | several | 5.4.2.12 | KAI7842857.1 or KAI7837955.1 or KAI7845742.1 | -
2TRANSKETO-RXN_r: D-fructose 6-phosphate:D-glyceraldehyde-3-phosphate glycolaldehydetransferase;transketolase | D-glyceraldehyde 3-phosphate + beta-D-fructofuranose 6-phosphate => D-xylulose 5-phosphate + D-erythrose 4-phosphate | chloroplast | 2.2.1.1 | KAI7835555.1 | -